Atrazine degradation - Paenibacillus polymyxa CR1
KEGG pathway ppol00791
Organism: Paenibacillus polymyxa CR1 (Prokaryotes > Bacteria > Bacilli > Paenibacillus)
Projected from a reference pathway through KEGG orthologs, so not all of it need apply to this organism.
Class: Metabolism > Xenobiotics biodegradation and metabolism

## Reactions
  Urea-1-carboxylate => CO2. Urea-1-carboxylate + H2O <=> 2 CO2 + 2 Ammonia (R00005, EC 3.5.1.54). Catalysed by allophanate hydrolase: X809_33795.
  Carboxyguanidine + H2O <=> Urea-1-carboxylate + Ammonia (R13628, EC 3.5.1.140). Catalysed by carboxyguanidine deiminase: X809_33790; carboxyguanidine deiminase: X809_33785.

## Compounds on the reference map, across all species
CO2; Urea; Urea-1-carboxylate; Cyanamide; Atrazine; Hydroxyatrazine; N-Isopropylammelide; Cyanuric acid; Biuret; Deisopropylatrazine; Deisopropylhydroxyatrazine; N-Ethylammelide; Deethylatrazine; Deisopropyldeethylatrazine; Ammeline; Ammelide; 2-Chloro-4-hydroxy-6-amino-1,3,5-triazine; Melamine; Cyromazine; N-Cyclopropylammeline; N-Cyclopropylammelide; 1-Carboxybiuret; Urea-1,3-dicarboxylate
